# Arginine biosynthesis - Shouchella lehensis
KEGG pathway ble00220
Organism: Shouchella lehensis (Prokaryotes > Bacteria > Bacilli > Shouchella)
Projected from a reference pathway through KEGG orthologs, so not all of it need apply to this organism.
Class: Metabolism > Amino acid metabolism

[Ornithine biosynthesis, glutamate => ornithine (module M00028, complete in this genome)]
Step 1: L-Glutamate => N-Acetyl-L-glutamate. Acetyl-CoA + L-Glutamate <=> CoA + N-Acetyl-L-glutamate (R00259, EC 2.3.1.1). Catalysed by glutamate N-acetyltransferase / amino-acid N-acetyltransferase: BleG1_2555.
Step 2: N-Acetyl-L-glutamate => N-Acetyl-L-glutamate 5-phosphate. ATP + N-Acetyl-L-glutamate <=> ADP + N-Acetyl-L-glutamate 5-phosphate (R02649, EC 2.7.2.8). Catalysed by acetylglutamate kinase: BleG1_2554.
Step 3: N-Acetyl-L-glutamate 5-phosphate => N-Acetyl-L-glutamate 5-semialdehyde. N-Acetyl-L-glutamate 5-semialdehyde + Orthophosphate + NADP+ <=> N-Acetyl-L-glutamate 5-phosphate + NADPH + H+ (R03443, EC 1.2.1.38). Catalysed by N-acetyl-gamma-glutamyl-phosphate reductase: BleG1_2556.
Step 4: N-Acetyl-L-glutamate 5-semialdehyde => N-Acetylornithine. N-Acetylornithine + 2-Oxoglutarate <=> N-Acetyl-L-glutamate 5-semialdehyde + L-Glutamate (R02283, EC 2.6.1.11). Catalysed by acetylornithine/N-succinyldiaminopimelate aminotransferase: BleG1_2411, BleG1_2553.
Step 5: N-Acetylornithine => L-Ornithine. N-Acetylornithine + H2O <=> Acetate + L-Ornithine (R00669, EC 3.5.1.16). Catalysed by acetylornithine deacetylase: BleG1_0771. Alternatively: N-Acetylornithine + L-Glutamate <=> L-Ornithine + N-Acetyl-L-glutamate (R02282, EC 2.3.1.35). Catalysed by glutamate N-acetyltransferase / amino-acid N-acetyltransferase: BleG1_2555.

[Arginine biosynthesis, ornithine => arginine (module M00844, complete in this genome)]
Step 1: Carbamoyl phosphate + L-Ornithine => L-Citrulline. Carbamoyl phosphate + L-Ornithine <=> Orthophosphate + L-Citrulline (R01398, EC 2.1.3.3). Catalysed by ornithine carbamoyltransferase: BleG1_2550.
Step 2: L-Citrulline + L-Aspartate => N-(L-Arginino)succinate. ATP + L-Citrulline + L-Aspartate <=> AMP + Diphosphate + N-(L-Arginino)succinate (R01954, EC 6.3.4.5). Catalysed by argininosuccinate synthase: BleG1_2730.
Step 3: N-(L-Arginino)succinate => L-Arginine + Fumarate. N-(L-Arginino)succinate <=> Fumarate + L-Arginine (R01086, EC 4.3.2.1). Catalysed by argininosuccinate lyase: BleG1_2729, BleG1_0496.

[Ornithine-ammonia cycle (module M00978, partly present)]
Step 1: Ammonia => L-Glutamine. ATP + L-Glutamate + Ammonia <=> ADP + Orthophosphate + L-Glutamine (R00253, EC 6.3.1.2). Catalysed by glutamine synthetase: BleG1_3793, BleG1_2167.
Step 2: L-Glutamine => Carbamoyl phosphate. 2 ATP + L-Glutamine + HCO3- + H2O <=> 2 ADP + Orthophosphate + L-Glutamate + Carbamoyl phosphate (R00575, EC 6.3.5.5). Catalysed by carbamoyl-phosphate synthase large subunit: BleG1_2318, BleG1_2551; carbamoyl-phosphate synthase small subunit: BleG1_2319, BleG1_2552.
Step 3: Carbamoyl phosphate => L-Citrulline. Reaction R01398 (BleG1_2550), as in step 1 of module M00844.
Step 4: L-Citrulline => N-(L-Arginino)succinate. Reaction R01954 (BleG1_2730), as in step 2 of module M00844.
Step 5: N-(L-Arginino)succinate => L-Arginine. Reaction R01086 (BleG1_2729, BleG1_0496), as in step 3 of module M00844.
Step 6: L-Arginine => CO2 + Ammonia. Reaction R13308. No gene is listed for this step.

[Further reactions]
- N-Acetyl-L-citrulline => L-Citrulline. N-Acetyl-L-citrulline + H2O <=> Acetate + L-Citrulline (R09107, EC 3.5.1.16). Catalysed by acetylornithine deacetylase: BleG1_0771.
- L-Glutamate <=> Ammonia. L-Glutamate + NAD+ + H2O <=> 2-Oxoglutarate + Ammonia + NADH + H+ (R00243, EC 1.4.1.2, 1.4.1.3). Catalysed by glutamate dehydrogenase: BleG1_2058; glutamate dehydrogenase (NAD(P)+): BleG1_0523.
- L-Glutamate <=> Ammonia. L-Glutamate + NADP+ + H2O <=> 2-Oxoglutarate + Ammonia + NADPH + H+ (R00248, EC 1.4.1.3, 1.4.1.4). Catalysed by glutamate dehydrogenase (NAD(P)+): BleG1_0523; glutamate dehydrogenase (NADP+): BleG1_0807.
- L-Arginine <=> L-Citrulline. 2 L-Arginine + 3 Reduced flavodoxin + 4 Oxygen <=> 2 L-Citrulline + 2 Nitric oxide + 3 Oxidized flavodoxin + 4 H2O (R11711, EC 1.14.14.47). Catalysed by nitric-oxide synthase, bacterial: BleG1_1155.
- L-Glutamine => Ammonia. L-Glutamine + H2O <=> L-Glutamate + Ammonia (R00256, EC 3.5.1.2, 6.3.5.5). Catalysed by glutaminase: BleG1_0219; carbamoyl-phosphate synthase large subunit: BleG1_2318, BleG1_2551; carbamoyl-phosphate synthase small subunit: BleG1_2319, BleG1_2552; phosphoribosylformylglycinamidine synthase subunit PurQ / glutaminase: BleG1_0999.

[Modules complete in this genome]
- Ornithine biosynthesis, glutamate => ornithine (M00028)
- Arginine biosynthesis, ornithine => arginine (M00844)
